Organism: Ceraceosorus guamensis. Proteins placed by automatic annotation (unreviewed entries).

Sub-pathway: (S)-dihydroorotate from bicarbonate
Step 2 of 3: aspartate carbamoyltransferase (EC 2.1.3.2); carbamoyl-phosphate synthase (glutamine-hydrolyzing) (EC 6.3.5.5); dihydroorotase (EC 3.5.2.3); carbamoyl-phosphate synthase (ammonia) (EC 6.3.4.16); glutaminase (EC 3.5.1.2). Genes: IE81DRAFT_41364 (A0A316VUP0)
  carbamoyl phosphate + L-aspartate = N-carbamoyl-L-aspartate + phosphate + H(+) [RHEA:20013]
  hydrogencarbonate + L-glutamine + 2 ATP + H2O = carbamoyl phosphate + L-glutamate + 2 ADP + phosphate + 2 H(+) [RHEA:18633]
  (S)-dihydroorotate + H2O = N-carbamoyl-L-aspartate + H(+) [RHEA:24296]
  hydrogencarbonate + NH4(+) + 2 ATP = carbamoyl phosphate + 2 ADP + phosphate + 2 H(+) [RHEA:18029]
  L-glutamine + H2O = L-glutamate + NH4(+) [RHEA:15889]

Sub-pathway: orotate from (S)-dihydroorotate (quinone route)
Step 1 of 1: dihydroorotate dehydrogenase (quinone) (EC 1.3.5.2). Genes: IE81DRAFT_315299 (A0A316VUJ3)
  (S)-dihydroorotate + a quinone = orotate + a quinol [RHEA:30187]

Sub-pathway: UMP from orotate
Step 2 of 2: orotidine-5'-phosphate decarboxylase (EC 4.1.1.23). Genes: IE81DRAFT_322363 (A0A316W786)
  orotidine 5'-phosphate + H(+) = UMP + CO2 [RHEA:11596]

Not placed at a step:
Other members. Genes: IE81DRAFT_366918 (A0A316VYP5), IE81DRAFT_322526 (A0A316W065)

Pathway: UMP biosynthesis via de novo pathway (pyrimidine metabolism) in Ceraceosorus guamensis.
